A KEGG organism pathway
Organism: Haloterrigena alkaliphila (Prokaryotes > Archaea > Methanobacteriota > Haloterrigena)
Derived from the reference map by orthology, which does not show that the pathway is active here.

Genes:
* mutS (J0X25_03215): DNA mismatch repair protein MutS [K03555]
* mutS (J0X25_18390): DNA mismatch repair protein MutS [K03555]
* J0X25_01515: DNA mismatch repair protein [K07456]
* J0X25_05980: endonuclease MutS2 [K07456]
* mutL (J0X25_03240): DNA mismatch repair endonuclease MutL [K03572]
* J0X25_03305: UvrD-helicase domain-containing protein [K03657; EC 5.6.2.4]
* J0X25_04390: ATP-dependent helicase [K03657; EC 5.6.2.4]
* J0X25_19715: ATP-dependent helicase [K03657; EC 5.6.2.4]
* J0X25_06240: DHH family phosphoesterase [K07462; EC 3.1.-.-]
* ligA (J0X25_06105): NAD-dependent DNA ligase LigA [K01972; EC 6.5.1.2]
* J0X25_07310: DNA polymerase sliding clamp [K04802]
* J0X25_08530: single-stranded DNA binding protein [K07466]
* J0X25_16200: ATP-dependent DNA ligase [K10747; EC 6.5.1.1, 6.5.1.6, 6.5.1.7]

The pathway described above: Mismatch repair - Haloterrigena alkaliphila
KEGG pathway hakz03430
Class: Genetic Information Processing > Replication and repair

DNA mismatch repair (MMR) is a highly conserved biological pathway that plays a key role in maintaining genomic stability. MMR corrects DNA mismatches generated during DNA replication, thereby preventing mutations from becoming permanent in dividing cells. MMR also suppresses homologous recombination and was recently shown to play a role in DNA damage signaling. Defects in MMR are associated with genome-wide instability, predisposition to certain types of cancer including HNPCC, resistance to certain chemotherapeutic agents, and abnormalities in meiosis and sterility in mammalian systems. The Escherichia coli MMR pathway has been extensively studied and is well characterized. In E. coli, the mismatch-activated MutS-MutL-ATP complex licenses MutH to incise the nearest unmethylated GATC sequence. UvrD and an exonuclease generate a gap. This gap is filled by pol III and DNA ligase. The GATC sites are then methylated by Dam. Several human MMR proteins have been identified based on their homology to E. coli MMR proteins. These include human homologs of MutS and MutL. Although E. coli MutS and MutL proteins are homodimers, human MutS and MutL homologs are heterodimers. The role of hemimethylated dGATC sites as a signal for strand discrimination is not conserved from E. coli to human. Human MMR is presumed to be nick-directed in vivo, and is thought to discriminate daughter and template strands using a strand-specific nick.
